AMP biosynthesis via de novo pathway in Hymenobacter luteus

Class: Purine metabolism. Proteins placed by automatic annotation (unreviewed entries).

Sub-pathway: AMP from IMP
Step 1 of 2: adenylosuccinate synthase (EC 6.3.4.4). Genes: purA (HNQ93_000001, A0A7W9WAB1)
  IMP + L-aspartate + GTP = N(6)-(1,2-dicarboxyethyl)-AMP + GDP + phosphate + 2 H(+) [RHEA:15753]
Step 2 of 2: adenylosuccinate lyase (EC 4.3.2.2). Genes: HNQ93_003760 (A0A7W9T4Q9)
  (2S)-2-[5-amino-1-(5-phospho-beta-D-ribosyl)imidazole-4-carboxamido]succinate = 5-amino-1-(5-phospho-beta-D-ribosyl)imidazole-4-carboxamide + fumarate [RHEA:23920]
  N(6)-(1,2-dicarboxyethyl)-AMP = fumarate + AMP [RHEA:16853]
